Organism: Achromobacter animicus. Proteins placed by automatic annotation (unreviewed entries).

Sub-pathway: FMN from riboflavin (ATP route)
Step 1 of 1: riboflavin kinase (EC 2.7.1.26); FAD synthase (EC 2.7.7.2). Genes: ribF (LMG26690_02564, A0A6S7A3G2)
  riboflavin + ATP = FMN + ADP + H(+) [RHEA:14357]
  FMN + ATP + H(+) = FAD + diphosphate [RHEA:17237]

Pathway: FMN biosynthesis (cofactor biosynthesis) in Achromobacter animicus.
